AGORA2 Actinobacillus pleuropneumoniae serovar 9 str CVJ13261, a genome-scale metabolic model of Actinobacillus pleuropneumoniae serovar 9 str CVJ13261: subsystems with one or two reactions

Toluene degradation
1. (3S)-3-Hydroxyacyl-CoA:NAD+ oxidoreductase
   (Hydroxymethylphenyl)succinyl-CoA + Nicotinamide adenine dinucleotide <-> Benzoylsuccinyl-CoA + proton + Nicotinamide adenine dinucleotide - reduced  (cytosol)
   Genes: APPSER9_RS04645
2. 4-Carboxymethyl-4-methylbut-2-en-1,4-olide methylmutase
   4-Methylmuconolactone <-> 3-Methylmuconolactone  (cytosol)
   Genes: purE

Butanoate metabolism
1. (S)-3-Hydroxybutanoyl-coa[c] 3-epimerase, EC 5.1.2.3
   (S)-3-hydroxybutanoyl-CoA(4-) <-> (R)-3-hydroxybutanoyl-CoA(4-)  (cytosol)
   Genes: APPSER9_RS04645 or APPSER9_RS04645

Carbon fixation pathways in prokaryotes
1. 3-Hydroxypropionyl-CoA hydro-lyase
   3-hydroxypropanoyl-CoA(4-) <-> Water + acryloyl-CoA(4-)  (cytosol)
   Genes: APPSER9_RS04645

Plant polysaccharide degradation
1. UDP-apiose:apigenin 7-O-beta-D-glucoside 2-O-beta-D-apiofuranosyltransferase
   Apigenin 7-O-beta-D-glucoside + UDP-apiose <-> Apigenin 7-O-[beta-D-apiosyl-(1->2)-beta-D-glucoside] + proton + UDP  (cytosol)
   Genes: APPSER9_RS03765

Ascorbate and aldarate metabolism
1. L-ascorbate 6-phosphate lactonase, EC 3.1.1.-
   L-ascorbate-6-phosphate + Water -> 3-keto-L-gulonate-6-phosphate + proton  (cytosol)
   Genes: APPSER9_RS09035
2. galactarate dehydratase, EC 4.2.1.42
   D-Galactarate -> 5-Dehydro-4-deoxy-D-glucarate + Water  (cytosol)
   Genes: APPSER9_RS07795 or rffG

Atrazine degradation
1. biuret amidohydrolase
   Biuret + Water <-> Allophanate + Ammonium  (cytosol)
   Genes: APPSER9_RS09085 or def
2. Biuret amidohydrolase
   Biuret + Water + proton <-> Carbon dioxide + Ammonium + Urea  (cytosol)
   Genes: APPSER9_RS09085 or def

C5-branched dibasic acid metabolism
1. (3S)-citryl-CoA oxaloacetate-lyase (acetyl-CoA-forming)
   (3S)-Citryl-CoA <-> Acetyl-CoA + proton + Oxaloacetate  (cytosol)
   Genes: APPSER9_RS06195

Oxidative phosphorylation
1. Cytochrome c peroxidase, EC 1.11.1.5
   2 Ferrocytochrome C + Hydrogen peroxide + 2 proton -> 2 Ferricytochrome c + 2 Water  (cytosol)
   Genes: DRF63_RS07550
2. Inorganic Diphosphatase, EC 3.6.1.1
   Water + Diphosphate -> proton + 2 hydrogenphosphate  (cytosol)
   Genes: ppa or APPSER9_RS10060

Nicotine degradation
1. 2,3-Dimethylmalate pyruvate-lyase
   2,3-Dimethylmalate <-> Propionate + Pyruvate  (cytosol)
   Genes: menB
2. Methylitaconate delta2-delta3-isomerase
   Methylitaconate <-> 2,3-Dimethylmaleate  (cytosol)
   Genes: dsbC

Primary amine metabolism
1. NADH:trimethylamine-N-oxide oxidoreductase, irreversible
   Flavin adenine dinucleotide oxidized + Water + trimethylamine -> Flavin adenine dinucleotide reduced + proton + Trimethylamine N-oxide  (cytosol)
   Genes: APPSER9_RS09540
2. NADH:trimethylamine-N-oxide oxidorductase, irreversible
   2 proton + Nicotinamide adenine dinucleotide - reduced + Trimethylamine N-oxide -> Water + Nicotinamide adenine dinucleotide + trimethylamine  (cytosol)
   Genes: APPSER9_RS09540

Heparan sulfate degradation
1. B-galactosidase (Lactulose)
   Water + Lactulose -> D-Fructose + D-Galactose  (cytosol)
   Genes: 754258.3.1109_12.peg

tRNA Charging
1. glutamyl-tRNA reductase, EC 1.2.1.70
   L-Glutamyl-tRNA(Glu) + proton + Nicotinamide adenine dinucleotide phosphate - reduced -> L-Glutamate 1-semialdehyde + Nicotinamide adenine dinucleotide phosphate + tRNA (Glu)  (cytosol)
   Genes: hemA or APPSER9_RS02100
2. Glutamyl-tRNA synthetase, EC 6.1.1.17
   ATP + L-glutamate + tRNA (Glu) -> AMP + L-Glutamyl-tRNA(Glu) + Diphosphate  (cytosol)
   Genes: APPSER9_RS06855

Glycosphingolipid metabolism
1. Beta-Galactosidase, EC 3.2.1.23
   gibberellin A1(1-) + Water -> GA2 + D-Galactose  (cytosol)
   Genes: APPSER9_RS05385 or DRF63_RS05475

Histone phosphorylation
1. [Protein]-L-serine epimerase
   Protein serine <-> [Protein]-D-serine  (cytosol)
   Genes: APPSER9_RS09765 or murI
2. ATP:protein-L-histidine N(pi)-phosphotransferase
   ATP + Protein histidine -> ADP + proton + Protein N-pros-phosphohistidine  (cytosol)
   Genes: APPSER9_RS03380 or DRF63_RS03465

Limonene and pinene degradation
1. cis-2-Methyl-5-isopropylhexa-2,5-dienal dehydrogenase
   cis-2-Methyl-5-isopropylhexa-2,5-dienal + Water + Nicotinamide adenine dinucleotide <-> cis-2-Methyl-5-isopropylhexa-2,5-dienoic acid + 2 proton + Nicotinamide adenine dinucleotide - reduced  (cytosol)
   Genes: asd or APPSER9_RS00095 or DRF63_RS06660 or APPSER9_RS06590
2. trans-2-Methyl-5-isopropylhexa-2,5-dienal dehydrogenase
   Water + Nicotinamide adenine dinucleotide + trans-2-Methyl-5-isopropylhexa-2,5-dienal <-> 2 proton + Nicotinamide adenine dinucleotide - reduced + trans-2-Methyl-5-isopropylhexa-2,5-dienoic acid  (cytosol)
   Genes: asd or APPSER9_RS00095 or DRF63_RS06660 or APPSER9_RS06590

Unassigned
1. Oxaloacetate Decarboxylase, EC 1.1.1.38, 1.1.1.40, 4.1.1.-, 4.1.1.3
   proton + Oxaloacetate -> Carbon dioxide + Pyruvate  (cytosol)
   Genes: APPSER9_RS07420 or APPSER9_RS07425 or APPSER9_RS07430
2. ATP:(R)-Glycerate 3-Phosphotransferase Ec:2.7.1.31
   ATP + D-glycerate -> 3-Phospho-D-glycerate + ADP + proton  (cytosol)
   Genes: (APPSER9_RS00785 or DRF63_RS00745) or APPSER9_RS07910

D-Arginine and D-ornithine metabolism
1. Ornithine racemase
   Ornithine <-> D-ornithinium(1+)  (cytosol)
   Genes: APPSER9_RS04645

Cyanoamino acid metabolism
1. (Z)-phenylacetaldehyde-oxime hydro-lyase
   (Z)-Phenylacetaldehyde oxime <-> Benzyl cyanide + Water  (cytosol)
   Genes: alr or APPSER9_RS01325

Lipoate metabolism
1. RE1944, EC 2.3.1.65
   ATP + Lipoate <-> lipoyl-AMP(1-) + Diphosphate  (cytosol)
   Genes: APPSER9_RS06615

Isoquinoline alkaloid biosynthesis
1. (R)-reticuline:NADP+ oxidoreductase
   1,2-Dehydroreticulinium + Nicotinamide adenine dinucleotide phosphate - reduced <-> Nicotinamide adenine dinucleotide phosphate + (R)-Reticuline  (cytosol)
   Genes: APPSER9_RS08105
2. S-Adenosyl-L-methionine:unsaturated-phospholipid methyltransferase
   S-Adenosyl-L-methionine + Phospholipid olefinic fatty acid <-> S-Adenosyl-L-homocysteine + proton + Phospholipid methylene fatty acid  (cytosol)
   Genes: APPSER9_RS10465

Carbon fixation in photosynthetic organisms
1. Sedoheptulose 1,7-bisphosphate 1-phosphohydrolase
   Water + Sedoheptulose 1,7-bisphosphate -> hydrogenphosphate + Sedoheptulose 7-phosphate  (cytosol)
   Genes: APPSER9_RS10670

Selenoamino acid metabolism
1. Selenate Adenylyltransferase, EC 2.7.7.4
   ATP + proton + selenate -> Adenylylselenate + Diphosphate  (cytosol)
   Genes: WP_005610804.1
2. Selenophosphate Synthase, EC 2.7.9.3
   ATP + Water + Selenide -> AMP + hydrogenphosphate + Selenophosphate  (cytosol)
   Genes: APPSER9_RS01700 or glpE

Taurine and hypotaurine metabolism
1. Hypotaurine:NAD+ Oxidoreductase
   Water + Hypotaurine + Nicotinamide adenine dinucleotide <-> proton + Nicotinamide adenine dinucleotide - reduced + Taurine  (cytosol)
   Genes: gorA
2. L-arginine:taurine amidinotransferase
   L-arginine + Taurine <-> Ornithine + Taurocyamine  (cytosol)
   Genes: APPSER9_RS00380 or tal

CoA catabolism
1. ATP:Pantothenate 4-Phosphotransferase, EC 2.7.1.33
   N-[(R)-pantothenoyl]-L-cysteinate + ATP <-> N-((R)-4-Phosphopantothenoyl)-L-cysteine + ADP + proton  (cytosol)
   Genes: APPSER9_RS08060

Bile acid synthesis
1. Alcohol Dehydrogenase Bile Acid Biosynthesis
   Nicotinamide adenine dinucleotide + 5beta-cholestane-3alpha,7alpha,26-triol <-> proton + Nicotinamide adenine dinucleotide - reduced + 3alpha,7alpha-dihydroxy-5beta-cholestan-26-al  (cytosol)
   Genes: APPSER9_RS05470 or APPSER9_RS10345